Organism: Ameyamaea chiangmaiensis. Proteins placed by automatic annotation (unreviewed entries).

Sub-pathway: N(2)-acetyl-L-ornithine from L-glutamate
Step 2 of 4: acetylglutamate kinase (EC 2.7.2.8). Genes: argB (HUK82_09270, A0A850PFS3)
  N-acetyl-L-glutamate + ATP = N-acetyl-L-glutamyl 5-phosphate + ADP [RHEA:14629]
Step 3 of 4: N-acetyl-gamma-glutamyl-phosphate reductase (EC 1.2.1.38). Genes: argC (HUK82_08665, A0A850PCK0)
  N-acetyl-L-glutamate 5-semialdehyde + phosphate + NADP(+) = N-acetyl-L-glutamyl 5-phosphate + NADPH + H(+) [RHEA:21588]
Step 4 of 4: acetylornithine transaminase (EC 2.6.1.11). Genes: argD (HUK82_14530, A0A850PB60)
  N(2)-acetyl-L-ornithine + 2-oxoglutarate = N-acetyl-L-glutamate 5-semialdehyde + L-glutamate [RHEA:18049]

Sub-pathway: carbamoyl phosphate from bicarbonate
Step 1 of 1: carbamoyl-phosphate synthase (glutamine-hydrolyzing) (EC 6.3.5.5). Genes: carA (HUK82_11280, A0A850PFX6)
  hydrogencarbonate + L-glutamine + 2 ATP + H2O = carbamoyl phosphate + L-glutamate + 2 ADP + phosphate + 2 H(+) [RHEA:18633]
  L-glutamine + H2O = L-glutamate + NH4(+) [RHEA:15889]
Step 1 of 1: carbamoyl-phosphate synthase (glutamine-hydrolyzing) (EC 6.3.5.5); carbamoyl-phosphate synthase (ammonia) (EC 6.3.4.16). Genes: carB (HUK82_11285, A0A850P981)
  hydrogencarbonate + L-glutamine + 2 ATP + H2O = carbamoyl phosphate + L-glutamate + 2 ADP + phosphate + 2 H(+) [RHEA:18633]
  hydrogencarbonate + NH4(+) + 2 ATP = carbamoyl phosphate + 2 ADP + phosphate + 2 H(+) [RHEA:18029]

Sub-pathway: L-arginine from L-ornithine and carbamoyl phosphate
Step 2 of 3: argininosuccinate synthase (EC 6.3.4.5). Genes: argG (HUK82_08860, A0A850PHL1)
  L-citrulline + L-aspartate + ATP = 2-(N(omega)-L-arginino)succinate + AMP + diphosphate + H(+) [RHEA:10932]
Step 3 of 3: argininosuccinate lyase (EC 4.3.2.1). Genes: argH (HUK82_14755, A0A850PGN2)
  2-(N(omega)-L-arginino)succinate = fumarate + L-arginine [RHEA:24020]

Not placed at a step:
Other members. Genes: argJ (HUK82_16240, A0A850PIP9)

Pathway: L-arginine biosynthesis (amino-acid biosynthesis) in Ameyamaea chiangmaiensis.
